Chromatin organisation > chromatin remodeling complexes > additional core components > BAF255/170 component
Arabidopsis thaliana, MapMan bin assignment (Mercator4 X4, Ensembl Plants 39)

Identifier: 12.4.2.1
Parent bin: Chromatin organisation > chromatin remodeling complexes > additional core components

Genes assigned to this bin (4):
- CHB3 (DNA-binding family protein)
- SWI3A (SWITCH/sucrose nonfermenting 3A)
- SWI3B (switch subunit 3)
- SWI3C (SWITCH/sucrose nonfermenting 3C)
